Calvin cycle in Hordeum vulgare subsp. vulgare

Class: Carbohydrate biosynthesis. Proteins placed by automatic annotation (unreviewed entries).

Member: phosphoribulokinase (EC 2.7.1.19). Genes: F2DD69
  D-ribulose 5-phosphate + ATP = D-ribulose 1,5-bisphosphate + ADP + H(+) [RHEA:19365]
Other members. Genes: LOC123404301 (A0A8I6Y3Z4)
